Fatty acid degradation - Archaeon GW2011_AR10
KEGG pathway agw00071
Organism: Archaeon GW2011_AR10 (Prokaryotes > Archaea > unclassified Archaea)
Projected from a reference pathway through KEGG orthologs, so not all of it need apply to this organism.
Class: Metabolism > Lipid metabolism

[Reactions]
3-Oxohexanoyl-CoA <=> Butanoyl-CoA + Acetyl-CoA. Acetyl-CoA + Butanoyl-CoA <=> CoA + 3-Oxohexanoyl-CoA (R01177, EC 2.3.1.9). Catalysed by acetyl-CoA C-acetyltransferase: QT03_C0001G1026.
Acetoacetyl-CoA <=> Acetyl-CoA. 2 Acetyl-CoA <=> CoA + Acetoacetyl-CoA (R00238, EC 2.3.1.9). Catalysed by acetyl-CoA C-acetyltransferase: QT03_C0001G1026.

[Compounds on the reference map, across all species]
CoA; Acetyl-CoA; Aldehyde; Butanoyl-CoA; Palmitoyl-CoA; Fatty acid; Primary alcohol; Acyl-carrier protein; Hexadecanoic acid; Acetoacetyl-CoA; Reduced rubredoxin; Oxidized rubredoxin; Glutarate; Hexadecanal; Glutaryl-CoA; Long-chain fatty acid; 1-Hexadecanol; Crotonoyl-CoA; (S)-3-Hydroxybutanoyl-CoA; Alkane; Lauroyl-CoA; Octanoyl-CoA; Tetradecanoyl-CoA; L-Palmitoylcarnitine; 2-trans-Dodecenoyl-CoA; omega-Hydroxy fatty acid; (R)-3-Hydroxybutanoyl-CoA; alpha-Hydroxy fatty acid; (S)-3-Hydroxyhexadecanoyl-CoA; 3-Oxopalmitoyl-CoA; (S)-3-Hydroxytetradecanoyl-CoA; 3-Oxotetradecanoyl-CoA; (S)-3-Hydroxydodecanoyl-CoA; 3-Oxododecanoyl-CoA; (S)-Hydroxydecanoyl-CoA; 3-Oxodecanoyl-CoA; (S)-3-Hydroxyoctanoyl-CoA; 3-Oxooctanoyl-CoA; (S)-Hydroxyhexanoyl-CoA; 3-Oxohexanoyl-CoA; Hexanoyl-CoA; trans-Hex-2-enoyl-CoA; trans-Hexadec-2-enoyl-CoA; trans-Tetradec-2-enoyl-CoA; Decanoyl-CoA; trans-Dec-2-enoyl-CoA; trans-Oct-2-enoyl-CoA; trans,cis-Lauro-2,6-dienoyl-CoA; cis,cis-3,6-Dodecadienoyl-CoA; Long-chain acyl-[acyl-carrier protein]

[Related pathways]
Citrate cycle (TCA cycle); Glyoxylate and dicarboxylate metabolism; Butanoate metabolism
